Organism: Saliterribacillus persicus. Proteins placed by automatic annotation (unreviewed entries).

Sub-pathway: dimethylallyl diphosphate from (2E)-4-hydroxy-3-methylbutenyl diphosphate
Step 1 of 1: 4-hydroxy-3-methylbut-2-enyl diphosphate reductase (EC 1.17.7.4). Genes: ispH (DFR57_11178, A0A368XCB5)
  isopentenyl diphosphate + 2 oxidized [2Fe-2S]-[ferredoxin] + H2O = (2E)-4-hydroxy-3-methylbut-2-enyl diphosphate + 2 reduced [2Fe-2S]-[ferredoxin] + 2 H(+) [RHEA:24488]
  dimethylallyl diphosphate + 2 oxidized [2Fe-2S]-[ferredoxin] + H2O = (2E)-4-hydroxy-3-methylbut-2-enyl diphosphate + 2 reduced [2Fe-2S]-[ferredoxin] + 2 H(+) [RHEA:24825]

Pathway: dimethylallyl diphosphate biosynthesis (isoprenoid biosynthesis) in Saliterribacillus persicus.
